Organism: Beta vulgaris
Source: MapMan bin assignment (PLAZA 5.0)

Subgroup 1 (1):
EL10Ac2g03910

Subgroup 2 (1):
EL10Ac2g03649

Subgroup 3 (1):
EL10Ac6g15232

Subgroup 4 (2):
EL10Ac6g15114, EL10Ac9g21480

Subgroup 5 (4):
EL10Ac1g01773, EL10Ac5g11835, EL10Ac5g12401, EL10Ac7g16275

Subgroup 6 (1):
EL10Ac2g03344

Subgroup 7 (2):
EL10Ac5g11785, EL10Ac7g16259

Subgroup 8 (4):
EL10Ac2g02428, EL10Ac6g14782, EL10Ac1g01066, EL10Ac4g08494

Subgroup 9 (1):
EL10Ac2g02482

Subgroup 10 (1):
EL10Ac7g17422

Subgroup 11 (1):
EL10Ac1g00474

MapMan bin: Protein homeostasis > ubiquitin-proteasome system > ubiquitin-fold protein deconjugation > ubiquitin deconjugation > UBP deubiquitinase activities
Identifier: 19.2.3.1.1
Parent bin: Protein homeostasis > ubiquitin-proteasome system > ubiquitin-fold protein deconjugation > ubiquitin deconjugation
Child terms with annotated genes: Protein homeostasis > ubiquitin-proteasome system > ubiquitin-fold protein deconjugation > ubiquitin deconjugation > UBP deubiquitinase activities > deubiquitinase (UBP1-2) (1); Protein homeostasis > ubiquitin-proteasome system > ubiquitin-fold protein deconjugation > ubiquitin deconjugation > UBP deubiquitinase activities > deubiquitinase (UBP26) (1); Protein homeostasis > ubiquitin-proteasome system > ubiquitin-fold protein deconjugation > ubiquitin deconjugation > UBP deubiquitinase activities > deubiquitinase (UBP27) (1); Protein homeostasis > ubiquitin-proteasome system > ubiquitin-fold protein deconjugation > ubiquitin deconjugation > UBP deubiquitinase activities > deubiquitinase (UBP3-4) (2); Protein homeostasis > ubiquitin-proteasome system > ubiquitin-fold protein deconjugation > ubiquitin deconjugation > UBP deubiquitinase activities > deubiquitinase (UBP5/8-11) (4); Protein homeostasis > ubiquitin-proteasome system > ubiquitin-fold protein deconjugation > ubiquitin deconjugation > UBP deubiquitinase activities > deubiquitinase (UBP6-7) (1); Protein homeostasis > ubiquitin-proteasome system > ubiquitin-fold protein deconjugation > ubiquitin deconjugation > UBP deubiquitinase activities > deubiquitinase (UBP12-13) (2); Protein homeostasis > ubiquitin-proteasome system > ubiquitin-fold protein deconjugation > ubiquitin deconjugation > UBP deubiquitinase activities > deubiquitinase (UBP15-21) (4); Protein homeostasis > ubiquitin-proteasome system > ubiquitin-fold protein deconjugation > ubiquitin deconjugation > UBP deubiquitinase activities > deubiquitinase (UBP22) (1); Protein homeostasis > ubiquitin-proteasome system > ubiquitin-fold protein deconjugation > ubiquitin deconjugation > UBP deubiquitinase activities > deubiquitinase (UBP23) (1); Protein homeostasis > ubiquitin-proteasome system > ubiquitin-fold protein deconjugation > ubiquitin deconjugation > UBP deubiquitinase activities > deubiquitinase (UBP24) (1)
